A KEGG organism pathway
Organism: Paraburkholderia ginsengisoli (Prokaryotes > Bacteria > Betaproteobacteria > Paraburkholderia)
The steps and any description are KEGG's general ones. This genome's genes are matched to them by orthology.

Reactions:
  trans,trans-Farnesyl diphosphate => Presqualene diphosphate. 2 trans,trans-Farnesyl diphosphate <=> Diphosphate + Presqualene diphosphate (R00702, EC 2.5.1.21). Catalysed by farnesyl-diphosphate farnesyltransferase: I6I06_26880.
  Presqualene diphosphate => Squalene. Presqualene diphosphate + NADPH + H+ <=> Diphosphate + Squalene + NADP+ (R02872, EC 2.5.1.21). Catalysed by farnesyl-diphosphate farnesyltransferase: I6I06_26880.
  Squalene <=> Diploptene (R07322, EC 5.4.99.17). Catalysed by squalene-hopene/tetraprenyl-beta-curcumene cyclase: shc (I6I06_28030).
  Squalene => Diplopterol. Squalene + H2O <=> Diplopterol (R07323, EC 4.2.1.129). Catalysed by squalene-hopene/tetraprenyl-beta-curcumene cyclase: shc.

Name of this pathway: Sesquiterpenoid and triterpenoid biosynthesis - Paraburkholderia ginsengisoli
KEGG pathway pgis00909
Class: Metabolism > Metabolism of terpenoids and polyketides

Sesquiterpenoids (C15 terpenoids) are a group of terpenoids consisting of three isoprene units. They are derive from farnesyl diphosphate (FPP) and can be cyclized to produce various skeletal structures. Sesquiterpenoid biosynthesis begins with the loss of diphosphate from FPP under the action of sesquiterpene synthesis enzymes, generating an allylic cation that is highly susceptible to intramolecular attacks. Cyclization of the farnesyl cation may take place onto either of the remaining double bonds with the result that 6-, 10-, or 11-membered rings may be formed. Many sesquiterpenoids have been isolated from plants, fungi, marine organisms, and Streptomyces species. This map shows a few examples of acyclic and cyclic sesquiterpenoids.
